Photosystem I in Tellurirhabdus rosea U15T

Genome GCF_026278345.1 (Bacteroidota); 2 of 17 orthologous groups present.

- Ycf3, Photosystem I assembly protein Ycf3, contains TPR repeats (COG5713): ORG26_RS06030 (WP_266367633.1, 705 aa)
- Ycf37, Photosystem I assembly protein Ycf37, contains TPR repeats (COG5714): ORG26_RS22765 (WP_266365961.1, 345 aa)
Not found in this genome: PsaA (COG5701), PsaB (COG5702), PsaC (COG5703), PsaD (COG5704), PsaE (COG5705), PsaF (COG5706), PsaI (COG5707), PsaJ (COG5708), PsaK (COG5709), PsaL (COG5710), PsaM (COG5711), Ycf4 (COG5712), Ycf33 (COG5715), LHCA5 (COG5743), PsaX (COG5745)
